# RNA biosynthesis > organelle machinery > RNA polymerase activities > plastid-encoded RNA polymerase (PEP) complex > essential co-factor components

Organism: Salvia bowleyana
Source: MapMan bin assignment (PLAZA 5.0)

RNA biosynthesis > organelle machinery > RNA polymerase activities > plastid-encoded RNA polymerase (PEP) complex > essential co-factor components > component PAP11/MURE (1):
SalBow1G4020

RNA biosynthesis > organelle machinery > RNA polymerase activities > plastid-encoded RNA polymerase (PEP) complex > essential co-factor components > component FLN2 (1):
- SalBow2G1719

RNA biosynthesis > organelle machinery > RNA polymerase activities > plastid-encoded RNA polymerase (PEP) complex > essential co-factor components > component PAP2/TAC2 (1):
SalBow5G1548

RNA biosynthesis > organelle machinery > RNA polymerase activities > plastid-encoded RNA polymerase (PEP) complex > essential co-factor components > component PAP3/TAC10 (2):
- SalBow5G0933
- SalBow5G1883

RNA biosynthesis > organelle machinery > RNA polymerase activities > plastid-encoded RNA polymerase (PEP) complex > essential co-factor components > component PAP5/TAC12 (1):
SalBow8G1809

RNA biosynthesis > organelle machinery > RNA polymerase activities > plastid-encoded RNA polymerase (PEP) complex > essential co-factor components > component PAP6/FLN1 (1):
SalBow4G3134

RNA biosynthesis > organelle machinery > RNA polymerase activities > plastid-encoded RNA polymerase (PEP) complex > essential co-factor components > component PAP8/TAC6 (1):
- SalBow2G2951

RNA biosynthesis > organelle machinery > RNA polymerase activities > plastid-encoded RNA polymerase (PEP) complex > essential co-factor components > component PAP9/FSD2 (1):
- SalBow3G1773

Identifier: 15.6.1.2.2
Parent bin: RNA biosynthesis > organelle machinery > RNA polymerase activities > plastid-encoded RNA polymerase (PEP) complex
Child terms with annotated genes: RNA biosynthesis > organelle machinery > RNA polymerase activities > plastid-encoded RNA polymerase (PEP) complex > essential co-factor components > component PAP11/MURE (1); RNA biosynthesis > organelle machinery > RNA polymerase activities > plastid-encoded RNA polymerase (PEP) complex > essential co-factor components > component FLN2 (1); RNA biosynthesis > organelle machinery > RNA polymerase activities > plastid-encoded RNA polymerase (PEP) complex > essential co-factor components > component PAP2/TAC2 (1); RNA biosynthesis > organelle machinery > RNA polymerase activities > plastid-encoded RNA polymerase (PEP) complex > essential co-factor components > component PAP3/TAC10 (2); RNA biosynthesis > organelle machinery > RNA polymerase activities > plastid-encoded RNA polymerase (PEP) complex > essential co-factor components > component PAP5/TAC12 (1); RNA biosynthesis > organelle machinery > RNA polymerase activities > plastid-encoded RNA polymerase (PEP) complex > essential co-factor components > component PAP6/FLN1 (1); RNA biosynthesis > organelle machinery > RNA polymerase activities > plastid-encoded RNA polymerase (PEP) complex > essential co-factor components > component PAP8/TAC6 (1); RNA biosynthesis > organelle machinery > RNA polymerase activities > plastid-encoded RNA polymerase (PEP) complex > essential co-factor components > component PAP9/FSD2 (1)
